# AMPK signaling pathway - Carlito syrichta (Philippine tarsier)
KEGG pathway csyr04152
Organism: Carlito syrichta (Philippine tarsier) (Eukaryotes > Animals > Mammals > Primates)
The steps and any description are KEGG's general ones. This genome's genes are matched to them by orthology.
Class: Environmental Information Processing > Signal transduction

AMP-activated protein kinase (AMPK) is a serine threonine kinase that is highly conserved through evolution. AMPK system acts as a sensor of cellular energy status. It is activated by increases in the cellular AMP:ATP ratio caused by metabolic stresses that either interfere with ATP production (eg, deprivation for glucose or oxygen) or that accelerate ATP consumption (eg, muscle contraction). Several upstream kinases, including liver kinase B1 (LKB1), calcium/calmodulin kinase kinase-beta (CaMKK beta), and TGF-beta-activated kinase-1 (TAK-1), can activate AMPK by phosphorylating a threonine residue on its catalytic alpha-subunit. Once activated, AMPK leads to a concomitant inhibition of energy-consuming biosynthetic pathways, such as protein, fatty acid and glycogen synthesis, and activation of ATP-producing catabolic pathways, such as fatty acid oxidation and glycolysis.

## Interactions and regulation (reference wiring, genes placed by orthology)
- Key: -> activation, -| inhibition, => induced expression, =| repressed expression, --- binding, -+- dissociation, ..> indirect effect, -/- lost interaction, ... state change.
- beta-D-Fructose 2,6-bisphosphate -> PFKP/PFKL/PFKM
- beta-D-Fructose 2,6-bisphosphate -| FBP1/FBP2/103274254 [FBP]
- HNF4A => G6PC3/G6PC1/G6PC2; PCK1/PCK2
- 103250581 [LEP]/103253417 [LEP]/103271164 [LEP] -> 103274260 [LEPR]
- MAP3K7 -> PRKAA1 group (PRKAA1, PRKAA2, PRKAB2, PRKAB1, PRKAG3, PRKAG1, PRKAG2) (phosphorylation)
- PRKAA1 group -| ELAVL1
- PRKAA1 group -> PFKFB1 group (PFKFB1, PFKFB2, PFKFB3, PFKFB4); EEF2K; PPARGC1A; MLYCD; the complex of TSC1 + TSC2 (phosphorylation)
- PRKAA1 group -| CRTC2; GYS1/GYS2; LIPE; HMGCR; ACACB; ACACA; MTOR/RPTOR/AKT1S1; CFTR (phosphorylation)
- PRKAA1 group -> CD36 (indirect effect)
- PRKAA1 group -| SREBF1 (indirect effect)
- CRTC2 => PCK1/PCK2; PPARGC1A
- EEF2K -| EEF2
- ELAVL1 -> CCND1; CCNA1/CCNA2
- PPARGC1A ... PPARGC1A
- PPARGC1A => SLC2A4
- SREBF1 => FASN; ACACA; SCD5/SCD/103253988 [SCD]
- the complex of TSC1 + TSC2 -| RHEB/103270389 [RHEB]/103272783 [RHEB]
- RHEB/103270389 [RHEB]/103272783 [RHEB] -> MTOR/RPTOR/AKT1S1
- MTOR/RPTOR/AKT1S1 -> RPS6KB2/RPS6KB1; PPARG
- MTOR/RPTOR/AKT1S1 -| ULK1
- CREB1 group (CREB1, CREB3L3, CREB3L4, CREB3L2, CREB3L1, CREB3, CREB5) --- CRTC2
- ADIPOQ -> ADIPOR2/ADIPOR1
- ADIPOR2/ADIPOR1 -> Calcium cation (indirect effect)
- Calcium cation -> CAMKK2
- CAMKK2 -> PRKAA1 group (phosphorylation)
- ADRA1A -> PRKAA1 group (indirect effect)
- the complex of STRADA/STRADB + CAB39L/CAB39 + STK11 -> PRKAA1 group (phosphorylation)
- NAD+ -> SIRT1
- FOXO1/FOXO3 ... FOXO1/FOXO3
- RAB2A group (RAB2A, RAB8A, RAB10, RAB11B, RAB14) -> SLC2A4
- CIDEA -| PRKAA1 group
- Malonyl-CoA -| CPT1B/103250067 [CPT1A]/103249234 [CPT1C]
- IGF1 -> IGF1R
- IGF1R -> IRS1/IRS4
- IRS1/IRS4 -> PIK3CD group (PIK3CD, PIK3CA, PIK3CB, PIK3R1, PIK3R3)
- PIK3CD group -> Phosphatidylinositol-3,4,5-trisphosphate
- Phosphatidylinositol-3,4,5-trisphosphate -> PDPK1
- PDPK1 -> AKT1/AKT2/103254239 [AKT] (phosphorylation)
- AKT1/AKT2/103254239 [AKT] -| the complex of TSC1 + TSC2
- INSR -> IRS1/IRS4

## Genes
- 103249234: carnitine O-palmitoyltransferase 1, brain isoform [K19524; EC 2.3.1.21]
- CREB3L3 (103249547): LOW QUALITY PROTEIN: cyclic AMP-responsive element-binding protein 3-like protein 3 [K09048]
- STRADA (103250033): STE20-related kinase adapter protein alpha [K08271]
- 103250067: carnitine O-palmitoyltransferase 1, liver isoform [K08765; EC 2.3.1.21]
- TSC2 (103250119): LOW QUALITY PROTEIN: tuberin [K07207]
- EEF2 (103250162): elongation factor 2 [K03234]
- 103250581: leptin [K05424]
- TSC1 (103250930): hamartin isoform X1 [K07206]
- FASN (103251321): fatty acid synthase isoform X1 [K00665; EC 2.3.1.85]
- RPS6KB2 (103251539): ribosomal protein S6 kinase beta-2 [K04688; EC 2.7.11.1]
- PIK3CD (103251553): phosphatidylinositol 4,5-bisphosphate 3-kinase catalytic subunit delta isoform isoform X1 [K00922; EC 2.7.1.153]
- RPTOR (103251875): regulatory-associated protein of mTOR [K07204]
- CREB3L4 (103252136): cyclic AMP-responsive element-binding protein 3-like protein 4 [K09048]
- CRTC2 (103252138): CREB-regulated transcription coactivator 2 [K16333]
- CCND1 (103252197): G1/S-specific cyclin-D1 [K04503]
- CREB1 (103252293): cyclic AMP-responsive element-binding protein 1 isoform X1 [K05870]
- 103252361: serine/threonine-protein phosphatase 2A 55 kDa regulatory subunit B beta isoform isoform X1 [K04354]
- CIDEA (103253256): cell death activator CIDE-A isoform X1 [K25893]
- 103253417: leptin [K05424]
- CAB39L (103253822): calcium-binding protein 39-like [K08272]
- 103253988: stearoyl-CoA desaturase 5-like [K00507; EC 1.14.19.1]
- 103254239: RAC-gamma serine/threonine-protein kinase [K04456; EC 2.7.11.1]
- 103254381: serine/threonine-protein phosphatase 2A 55 kDa regulatory subunit B delta isoform-like [K04354]
- PRKAA1 (103254435): 5'-AMP-activated protein kinase catalytic subunit alpha-1 [K07198; EC 2.7.11.31]
- PFKP (103254767): ATP-dependent 6-phosphofructokinase, platelet type [K00850; EC 2.7.1.11]
- RAB2A (103254893): ras-related protein Rab-2A isoform X1 [K07877]
- PRKAA2 (103255089): 5'-AMP-activated protein kinase catalytic subunit alpha-2 [K07198; EC 2.7.11.31]
- PFKFB1 (103255490): 6-phosphofructo-2-kinase/fructose-2, 6-bisphosphatase 1 isoform X1 [K19028; EC 2.7.1.105, 3.1.3.46]
- ELAVL1 (103255530): ELAV-like protein 1 isoform X1 [K13088]
- G6PC3 (103255595): glucose-6-phosphatase 3 isoform X1 [K01084; EC 3.1.3.9]
- PPARGC1A (103256017): peroxisome proliferator-activated receptor gamma coactivator 1-alpha isoform X1 [K07202]
- GYS1 (103256235): glycogen [starch] synthase, muscle [K00693; EC 2.4.1.11]
- PPP2R1B (103256338): serine/threonine-protein phosphatase 2A 65 kDa regulatory subunit A beta isoform isoform X3 [K03456]
- PCK1 (103256569): phosphoenolpyruvate carboxykinase, cytosolic [GTP] [K01596; EC 4.1.1.32]
- CREB3L2 (103257302): cyclic AMP-responsive element-binding protein 3-like protein 2 [K09048]
- IGF1R (103257652): insulin-like growth factor 1 receptor [K05087; EC 2.7.10.1]
- AKT1 (103257728): LOW QUALITY PROTEIN: RAC-alpha serine/threonine-protein kinase [K04456; EC 2.7.11.1]
- SCD5 (103257900): stearoyl-CoA desaturase 5 [K00507; EC 1.14.19.1]
- RAB14 (103258000): ras-related protein Rab-14 isoform X3 [K07881]
- AKT1S1 (103258093): proline-rich AKT1 substrate 1 [K16184]
- PPP2R1A (103258353): serine/threonine-protein phosphatase 2A 65 kDa regulatory subunit A alpha isoform isoform X1 [K03456]
- ADIPOQ (103258704): adiponectin isoform X1 [K07296]
- PFKL (103258747): ATP-dependent 6-phosphofructokinase, liver type [K00850; EC 2.7.1.11]
- PPP2R3A (103259194): serine/threonine-protein phosphatase 2A regulatory subunit B'' subunit alpha isoform X1 [K11583]
- IRS1 (103259285): insulin receptor substrate 1 [K16172]
- MAP3K7 (103259721): mitogen-activated protein kinase kinase kinase 7 isoform X2 [K04427; EC 2.7.11.25]
- MLYCD (103259972): malonyl-CoA decarboxylase, mitochondrial [K01578; EC 4.1.1.9]
- FOXO1 (103260494): forkhead box protein O1 [K07201]
- PFKFB4 (103260622): 6-phosphofructo-2-kinase/fructose-2, 6-bisphosphatase 4 isoform X1 [K19030; EC 2.7.1.105, 3.1.3.46]
- PRKAG3 (103261236): 5'-AMP-activated protein kinase subunit gamma-3 [K07200]
- 103261468: serine/threonine-protein phosphatase 2A catalytic subunit beta isoform isoform X2 [K04382; EC 3.1.3.16]
- IRS4 (103262177): insulin receptor substrate 4 [K17446]
- HNF4A (103262193): hepatocyte nuclear factor 4-alpha isoform X1 [K07292]
- ADIPOR2 (103262226): adiponectin receptor protein 2 [K07297]
- CAMKK2 (103262348): calcium/calmodulin-dependent protein kinase kinase 2 isoform X1 [K07359; EC 2.7.11.17]
- 103262435: serine/threonine-protein phosphatase 2A 55 kDa regulatory subunit B gamma isoform-like [K04354]
- PIK3R1 (103262537): phosphatidylinositol 3-kinase regulatory subunit alpha isoform X2 [K02649]
- CCNA1 (103262730): cyclin-A1 [K06627]
- ADIPOR1 (103262822): adiponectin receptor protein 1 [K07297]
- PPP2R2A (103263175): serine/threonine-protein phosphatase 2A 55 kDa regulatory subunit B alpha isoform [K04354]
- SCD (103263191): acyl-CoA desaturase [K00507; EC 1.14.19.1]
- SLC2A4 (103263229): solute carrier family 2, facilitated glucose transporter member 4 isoform X1 [K07191]
- ADRA1A (103263403): alpha-1A adrenergic receptor isoform X1 [K04135]
- PPARG (103263751): peroxisome proliferator-activated receptor gamma isoform X1 [K08530]
- CREB3L1 (103263755): cyclic AMP-responsive element-binding protein 3-like protein 1 [K09048]
- AKT2 (103263958): RAC-beta serine/threonine-protein kinase [K04456; EC 2.7.11.1]
- CFTR (103264109): cystic fibrosis transmembrane conductance regulator [K05031; EC 5.6.1.6]
- EEF2K (103264123): eukaryotic elongation factor 2 kinase isoform X2 [K08292; EC 2.7.11.20]
- IGF1 (103264539): insulin-like growth factor I isoform X1 [K05459]
- SIRT1 (103264607): NAD-dependent protein deacetylase sirtuin-1 isoform X1 [K11411; EC 2.3.1.286]
- CD36 (103264695): platelet glycoprotein 4 [K06259]
- LIPE (103264729): hormone-sensitive lipase [K07188; EC 3.1.1.79]
- FOXO3 (103265323): forkhead box protein O3 [K09408]
- CREB3 (103265465): cyclic AMP-responsive element-binding protein 3 isoform X1 [K09048]
- PDPK1 (103265584): 3-phosphoinositide-dependent protein kinase 1 [K06276; EC 2.7.11.1]
- ULK1 (103265752): serine/threonine-protein kinase ULK1 [K21357; EC 2.7.11.1]
- PRKAB2 (103266117): 5'-AMP-activated protein kinase subunit beta-2 isoform X1 [K07199]
- PIK3CA (103266233): phosphatidylinositol 4,5-bisphosphate 3-kinase catalytic subunit alpha isoform [K00922; EC 2.7.1.153]
- RAB11B (103266336): ras-related protein Rab-11B [K07905]
- PPP2R5C (103266449): serine/threonine-protein phosphatase 2A 56 kDa regulatory subunit gamma isoform isoform X2 [K11584]
- PFKFB3 (103266747): 6-phosphofructo-2-kinase/fructose-2, 6-bisphosphatase 3 [K01103; EC 2.7.1.105, 3.1.3.46]
- PFKFB2 (103266800): 6-phosphofructo-2-kinase/fructose-2, 6-bisphosphatase 2 isoform X1 [K19029; EC 2.7.1.105, 3.1.3.46]
- CAB39 (103267335): calcium-binding protein 39 [K08272]
- PPP2R5E (103268163): serine/threonine-protein phosphatase 2A 56 kDa regulatory subunit epsilon isoform isoform X1 [K11584]
- GYS2 (103268275): glycogen [starch] synthase, liver isoform X1 [K00693; EC 2.4.1.11]
- PPP2CA (103268313): serine/threonine-protein phosphatase 2A catalytic subunit alpha isoform [K04382; EC 3.1.3.16]
- PPP2R5D (103268546): serine/threonine-protein phosphatase 2A 56 kDa regulatory subunit delta isoform isoform X1 [K11584]
- ACACA (103269374): acetyl-CoA carboxylase 1 [K11262; EC 6.4.1.2, 6.3.4.14, 2.1.3.15]
- SREBF1 (103270334): sterol regulatory element-binding protein 1 [K07197]
- 103270389: Ras homolog enriched in brain [K07208]
- G6PC1 (103270700): glucose-6-phosphatase [K01084; EC 3.1.3.9]
- CCNA2 (103270886): cyclin-A2 [K06627]
- 103271164: leptin [K05424]
- PFKM (103271763): ATP-dependent 6-phosphofructokinase, muscle type isoform X2 [K00850; EC 2.7.1.11]
- PRKAB1 (103271805): 5'-AMP-activated protein kinase subunit beta-1 isoform X1 [K07199]
- PIK3R3 (103272136): phosphatidylinositol 3-kinase regulatory subunit gamma isoform X2 [K02649]
- PCK2 (103272256): phosphoenolpyruvate carboxykinase [GTP], mitochondrial isoform X1 [K01596; EC 4.1.1.32]
- MTOR (103272291): serine/threonine-protein kinase mTOR [K07203; EC 2.7.11.1]
- RAB10 (103272348): ras-related protein Rab-10 [K07903]
- 103272783: Ras homolog enriched in brain [K07208]
- INSR (103273081): insulin receptor isoform X1 [K04527; EC 2.7.10.1]
- STRADB (103273367): STE20-related kinase adapter protein beta [K17532]
- RPS6KB1 (103273417): ribosomal protein S6 kinase beta-1 isoform X1 [K04688; EC 2.7.11.1]
- PRKAG1 (103273453): 5'-AMP-activated protein kinase subunit gamma-1 isoform X1 [K07200]
- CREB5 (103273492): cyclic AMP-responsive element-binding protein 5 isoform X2 [K09047]
- HMGCR (103273609): 3-hydroxy-3-methylglutaryl-Coenzyme A reductase isoform X1 [K00021; EC 1.1.1.34]
- PPP2R3C (103273997): serine/threonine-protein phosphatase 2A regulatory subunit B'' subunit gamma isoform X1 [K11583]
- CPT1B (103274022): carnitine O-palmitoyltransferase 1, muscle isoform isoform X1 [K19523; EC 2.3.1.21]
- FBP1 (103274033): fructose-1,6-bisphosphatase 1 [K03841; EC 3.1.3.11]
- FBP2 (103274034): fructose-1,6-bisphosphatase isozyme 2 [K03841; EC 3.1.3.11]
- 103274254: fructose-1,6-bisphosphatase 1-like [K03841; EC 3.1.3.11]
- 103274260: leptin receptor [K05062]
- ACACB (103274926): LOW QUALITY PROTEIN: acetyl-CoA carboxylase 2 [K01946; EC 6.4.1.2, 6.3.4.14, 2.1.3.15]
- PRKAG2 (103275297): 5'-AMP-activated protein kinase subunit gamma-2 isoform X3 [K07200]
- RHEB (103275306): GTP-binding protein Rheb [K07208]
- G6PC2 (103275441): glucose-6-phosphatase 2 isoform X1 [K01084; EC 3.1.3.9]
- PPP2R5B (103275607): serine/threonine-protein phosphatase 2A 56 kDa regulatory subunit beta isoform [K11584]
- PIK3CB (103276054): phosphatidylinositol 4,5-bisphosphate 3-kinase catalytic subunit beta isoform isoform X2 [K00922; EC 2.7.1.153]
- PPP2R5A (103276158): serine/threonine-protein phosphatase 2A 56 kDa regulatory subunit alpha isoform [K11584]
- STK11 (103276207): serine/threonine-protein kinase STK11 [K07298; EC 2.7.11.1]
- RAB8A (103276628): ras-related protein Rab-8A [K07901]

## Compounds on the reference map, across all species
NAD+; ADP; AMP; Pyruvate; Acetyl-CoA; D-Glucose; Acyl-CoA; Calcium cation; Malonyl-CoA; D-Fructose 6-phosphate; Fatty acid; D-Fructose 1,6-bisphosphate; Quercetin; beta-D-Fructose 2,6-bisphosphate; alpha-D-Glucose 6-phosphate; Cl-; Berberine; beta-D-Glucose 6-phosphate; 1-(5'-Phosphoribosyl)-5-amino-4-imidazolecarboxamide; Phosphatidylinositol-3,4,5-trisphosphate; Metformin; Epigallocatechin gallate

## Related pathways
- Glycolysis / Gluconeogenesis; Fatty acid biosynthesis; Starch and sucrose metabolism; Biosynthesis of unsaturated fatty acids; Cell cycle; Autophagy - animal; mTOR signaling pathway; PI3K-Akt signaling pathway; Insulin signaling pathway; Adipocytokine signaling pathway
